Organism: Echinicola strongylocentroti. Proteins placed by automatic annotation (unreviewed entries).

Sub-pathway: IMP from 5-formamido-1-(5-phospho-D-ribosyl)imidazole-4-carboxamide
Step 1 of 1: IMP cyclohydrolase (EC 3.5.4.10); phosphoribosylaminoimidazolecarboxamide formyltransferase (EC 2.1.2.3). Genes: purH (DN752_11290, A0A2Z4IJT4)
  IMP + H2O = 5-formamido-1-(5-phospho-D-ribosyl)imidazole-4-carboxamide [RHEA:18445]
  (6R)-10-formyltetrahydrofolate + 5-amino-1-(5-phospho-beta-D-ribosyl)imidazole-4-carboxamide = 5-formamido-1-(5-phospho-D-ribosyl)imidazole-4-carboxamide + (6S)-5,6,7,8-tetrahydrofolate [RHEA:22192]

Sub-pathway: N(1)-(5-phospho-D-ribosyl)glycinamide from 5-phospho-alpha-D-ribose 1-diphosphate
Step 2 of 2: phosphoribosylamine--glycine ligase (EC 6.3.4.13). Genes: purD (DN752_07375, A0A2Z4IGX0)
  5-phospho-beta-D-ribosylamine + glycine + ATP = N(1)-(5-phospho-beta-D-ribosyl)glycinamide + ADP + phosphate + H(+) [RHEA:17453]

Sub-pathway: N(2)-formyl-N(1)-(5-phospho-D-ribosyl)glycinamide from N(1)-(5-phospho-D-ribosyl)glycinamide (10-formyl THF route)
Step 1 of 1: phosphoribosylglycinamide formyltransferase 1 (EC 2.1.2.2). Genes: purN (DN752_11295, A0A2Z4II85)
  N(1)-(5-phospho-beta-D-ribosyl)glycinamide + (6R)-10-formyltetrahydrofolate = N(2)-formyl-N(1)-(5-phospho-beta-D-ribosyl)glycinamide + (6S)-5,6,7,8-tetrahydrofolate + H(+) [RHEA:15053]

Sub-pathway: 5-amino-1-(5-phospho-D-ribosyl)imidazole from N(2)-formyl-N(1)-(5-phospho-D-ribosyl)glycinamide
Step 1 of 2: phosphoribosylformylglycinamidine synthase (EC 6.3.5.3). Genes: purL (DN752_05750, A0A2Z4IGV4)
  N(2)-formyl-N(1)-(5-phospho-beta-D-ribosyl)glycinamide + L-glutamine + ATP + H2O = 2-formamido-N(1)-(5-O-phospho-beta-D-ribosyl)acetamidine + L-glutamate + ADP + phosphate + H(+) [RHEA:17129]
Step 2 of 2: phosphoribosylformylglycinamidine cyclo-ligase (EC 6.3.3.1). Genes: DN752_10005 (A0A2Z4IIS7)
  2-formamido-N(1)-(5-O-phospho-beta-D-ribosyl)acetamidine + ATP = 5-amino-1-(5-phospho-beta-D-ribosyl)imidazole + ADP + phosphate + H(+) [RHEA:23032]

Sub-pathway: 5-amino-1-(5-phospho-D-ribosyl)imidazole-4-carboxylate from 5-amino-1-(5-phospho-D-ribosyl)imidazole (N5-CAIR route)
Step 1 of 2: 5-(carboxyamino)imidazole ribonucleotide synthase (EC 6.3.4.18). Genes: purK (DN752_11425, A0A2Z4IQJ9)
  5-amino-1-(5-phospho-beta-D-ribosyl)imidazole + hydrogencarbonate + ATP = 5-carboxyamino-1-(5-phospho-D-ribosyl)imidazole + ADP + phosphate + 2 H(+) [RHEA:19317]
Step 2 of 2: 5-(carboxyamino)imidazole ribonucleotide mutase (EC 5.4.99.18). Genes: purE (DN752_11420, A0A2Z4IJI1)
  5-carboxyamino-1-(5-phospho-D-ribosyl)imidazole + H(+) = 5-amino-1-(5-phospho-D-ribosyl)imidazole-4-carboxylate [RHEA:13193]

Sub-pathway: 5-amino-1-(5-phospho-D-ribosyl)imidazole-4-carboxamide from 5-amino-1-(5-phospho-D-ribosyl)imidazole-4-carboxylate
Step 1 of 2: phosphoribosylaminoimidazolesuccinocarboxamide synthase (EC 6.3.2.6). Genes: purC (DN752_01885, A0A2Z4ID97)
  5-amino-1-(5-phospho-D-ribosyl)imidazole-4-carboxylate + L-aspartate + ATP = (2S)-2-[5-amino-1-(5-phospho-beta-D-ribosyl)imidazole-4-carboxamido]succinate + ADP + phosphate + 2 H(+) [RHEA:22628]
Step 2 of 2: adenylosuccinate lyase (EC 4.3.2.2). Genes: DN752_08355 (A0A2Z4IG55)
  N(6)-(1,2-dicarboxyethyl)-AMP = fumarate + AMP [RHEA:16853]
  (2S)-2-[5-amino-1-(5-phospho-beta-D-ribosyl)imidazole-4-carboxamido]succinate = 5-amino-1-(5-phospho-beta-D-ribosyl)imidazole-4-carboxamide + fumarate [RHEA:23920]

Sub-pathway: formate from 10-formyl-5,6,7,8-tetrahydrofolate
Step 1 of 1: formyltetrahydrofolate deformylase (EC 3.5.1.10). Genes: purU (DN752_13670, A0A2Z4IK58)
  (6R)-10-formyltetrahydrofolate + H2O = (6S)-5,6,7,8-tetrahydrofolate + formate + H(+) [RHEA:19833]

Pathway: IMP biosynthesis via de novo pathway (purine metabolism) in Echinicola strongylocentroti.
